Glycine biosynthesis in Jeotgalibacillus proteolyticus

Class: Amino-acid biosynthesis. Proteins placed by automatic annotation (unreviewed entries).

Sub-pathway: glycine from L-serine
Step 1 of 1: glycine hydroxymethyltransferase (EC 2.1.2.1). Genes: glyA (C4B60_13745, A0A2S5G9D4)
  (6R)-5,10-methylene-5,6,7,8-tetrahydrofolate + glycine + H2O = (6S)-5,6,7,8-tetrahydrofolate + L-serine [RHEA:15481]
